Organism: Calamus simplicifolius
Source: MapMan bin assignment (PLAZA 5.0)

Genes assigned to this bin (1):
- CALSI_Maker00010453

MapMan bin: Cell cycle organisation > cell cycle control > cyclin-dependent regulation > cyclin-dependent protein kinase complex > catalytic component CDKE
Identifier: 13.1.1.2.5
Parent bin: Cell cycle organisation > cell cycle control > cyclin-dependent regulation > cyclin-dependent protein kinase complex
